Capsule polysaccharide biosynthesis in Vagococcus acidifermentans

Class: Capsule biogenesis. Proteins placed by automatic annotation (unreviewed entries).

Member: non-specific protein-tyrosine kinase (EC 2.7.10.2). Genes: CBF27_04090 (A0A430AZ68)
  L-tyrosyl-[protein] + ATP = O-phospho-L-tyrosyl-[protein] + ADP + H(+) [RHEA:10596]
